MapMan bin: Phytohormone action > signalling peptides > CRP (cysteine-rich-peptide) category > EC1-peptide activity > EC1-precursor polypeptide
Species: Malus domestica
Database: MapMan bin assignment (PLAZA 5.0)
Identifier: 11.10.2.5.1
Parent bin: Phytohormone action > signalling peptides > CRP (cysteine-rich-peptide) category > EC1-peptide activity

Genes assigned to this bin (3):
- MD15G1340900
- MD10G1029400
- MD01G1001000
